Protein neddylation in Picathartes gymnocephalus

Class: Protein modification. Proteins placed by automatic annotation (unreviewed entries).

Other members. Genes: Nae1 (PICGYM_R10585, A0A851B8N4), Uba3 (PICGYM_R06036, A0A851BGQ3)
